A KEGG organism pathway
Organism: Azospira inquinata (Prokaryotes > Bacteria > Betaproteobacteria > Azospira)
Genes are placed on KEGG's reference pathway by orthology. The organism may not use every step.
Only part of this genome's gene assignments is listed here.

Reaction sequence 1
1) Phosphoenolpyruvate + D-Erythrose 4-phosphate => 2-Dehydro-3-deoxy-D-arabino-heptonate 7-phosphate. Phosphoenolpyruvate + D-Erythrose 4-phosphate + H2O <=> 2-Dehydro-3-deoxy-D-arabino-heptonate 7-phosphate + Orthophosphate (R01826, EC 2.5.1.54). Catalysed by 3-deoxy-7-phosphoheptulonate synthase: aroG (Azoinq_02920), Azoinq_14670.
2) 2-Dehydro-3-deoxy-D-arabino-heptonate 7-phosphate => 3-Dehydroquinate. 2-Dehydro-3-deoxy-D-arabino-heptonate 7-phosphate <=> 3-Dehydroquinate + Orthophosphate (R03083, EC 4.2.3.4). Catalysed by 3-dehydroquinate synthase: aroB (Azoinq_05540).
3) 3-Dehydroquinate <=> 3-Dehydroshikimate. 3-Dehydroquinate <=> 3-Dehydroshikimate + H2O (R03084, EC 4.2.1.10). Catalysed by 3-dehydroquinate dehydratase II: aroQ (Azoinq_08930).
4) 3-Dehydroshikimate <=> Shikimate. Shikimate + NADP+ <=> 3-Dehydroshikimate + NADPH + H+ (R02413, EC 1.1.1.25). Catalysed by shikimate dehydrogenase: aroE (Azoinq_08755).
5) Shikimate => Shikimate 3-phosphate. ATP + Shikimate <=> ADP + Shikimate 3-phosphate (R02412, EC 2.7.1.71). Catalysed by shikimate kinase: Azoinq_05545.
6) Shikimate 3-phosphate <=> 5-O-(1-Carboxyvinyl)-3-phosphoshikimate. Phosphoenolpyruvate + Shikimate 3-phosphate <=> Orthophosphate + 5-O-(1-Carboxyvinyl)-3-phosphoshikimate (R03460, EC 2.5.1.19). Catalysed by 3-phosphoshikimate 1-carboxyvinyltransferase: Azoinq_13265.
7) 5-O-(1-Carboxyvinyl)-3-phosphoshikimate => Chorismate. 5-O-(1-Carboxyvinyl)-3-phosphoshikimate <=> Chorismate + Orthophosphate (R01714, EC 4.2.3.5). Catalysed by chorismate synthase: aroC (Azoinq_11820).

Reaction sequence 2
1) Chorismate => Anthranilate. Chorismate + Ammonia <=> Anthranilate + Pyruvate + H2O (R00985, EC 4.1.3.27). Catalysed by anthranilate synthase component I: Azoinq_04135; anthranilate synthase component II: Azoinq_04130. Alternatively: Chorismate + L-Glutamine <=> Anthranilate + Pyruvate + L-Glutamate (R00986, EC 4.1.3.27). Catalysed by anthranilate synthase component I: Azoinq_04135; anthranilate synthase component II: Azoinq_04130.
2) Anthranilate <=> N-(5-Phospho-D-ribosyl)anthranilate. N-(5-Phospho-D-ribosyl)anthranilate + Diphosphate <=> Anthranilate + 5-Phospho-alpha-D-ribose 1-diphosphate (R01073, EC 2.4.2.18). Catalysed by anthranilate phosphoribosyltransferase: trpD (Azoinq_04125).
3) N-(5-Phospho-D-ribosyl)anthranilate <=> 1-(2-Carboxyphenylamino)-1-deoxy-D-ribulose 5-phosphate (R03509, EC 5.3.1.24). Catalysed by phosphoribosylanthranilate isomerase: Azoinq_11870.
4) 1-(2-Carboxyphenylamino)-1-deoxy-D-ribulose 5-phosphate <=> Indoleglycerol phosphate. 1-(2-Carboxyphenylamino)-1-deoxy-D-ribulose 5-phosphate <=> Indoleglycerol phosphate + CO2 + H2O (R03508, EC 4.1.1.48). Catalysed by indole-3-glycerol phosphate synthase: trpC (Azoinq_04120).
5) Indoleglycerol phosphate <=> L-Tryptophan. L-Serine + Indoleglycerol phosphate <=> L-Tryptophan + D-Glyceraldehyde 3-phosphate + H2O (R02722, EC 4.2.1.20). Catalysed by tryptophan synthase alpha chain: Azoinq_11880; tryptophan synthase beta chain: trpB (Azoinq_11875); tryptophan synthase beta chain: Azoinq_09175.

Reaction sequence 3
1) Chorismate <=> Prephenate (R01715, EC 5.4.99.5). Catalysed by chorismate mutase / prephenate dehydratase: pheA (Azoinq_13250).
2) Prephenate => Phenylpyruvate. Prephenate <=> Phenylpyruvate + H2O + CO2 (R01373, EC 4.2.1.51). Catalysed by chorismate mutase / prephenate dehydratase: pheA.
3) Phenylpyruvate <=> L-Phenylalanine. L-Phenylalanine + 2-Oxoglutarate <=> Phenylpyruvate + L-Glutamate (R00694, EC 2.6.1.57, 2.6.1.9). Catalysed by histidinol-phosphate aminotransferase: Azoinq_03535, Azoinq_13255; aromatic-amino-acid transaminase: Azoinq_14475.

Reaction sequence 4
1) Chorismate <=> Prephenate. Reaction R01715 (pheA), as in step 1 of reaction sequence 3.
2) Prephenate <=> 3-(4-Hydroxyphenyl)pyruvate. Prephenate + NAD+ <=> 3-(4-Hydroxyphenyl)pyruvate + CO2 + NADH + H+ (R01728, EC 1.3.1.12). Catalysed by prephenate dehydrogenase: Azoinq_13260.
3) 3-(4-Hydroxyphenyl)pyruvate <=> L-Tyrosine. L-Tyrosine + 2-Oxoglutarate <=> 3-(4-Hydroxyphenyl)pyruvate + L-Glutamate (R00734, EC 2.6.1.57, 2.6.1.9). Catalysed by histidinol-phosphate aminotransferase: Azoinq_03535, Azoinq_13255; aromatic-amino-acid transaminase: Azoinq_14475.

Further reactions
Prephenate => L-Arogenate. Oxaloacetate + L-Arogenate <=> L-Aspartate + Prephenate (R01731, EC 2.6.1.57). Catalysed by aromatic-amino-acid transaminase: Azoinq_14475.
L-Arogenate => L-Phenylalanine. L-Arogenate <=> L-Phenylalanine + H2O + CO2 (R00691, EC 4.2.1.51). Catalysed by chorismate mutase / prephenate dehydratase: pheA.
Indoleglycerol phosphate <=> Indole. Indoleglycerol phosphate <=> Indole + D-Glyceraldehyde 3-phosphate (R02340, EC 4.2.1.20). Catalysed by tryptophan synthase alpha chain: Azoinq_11880; tryptophan synthase beta chain: trpB; tryptophan synthase beta chain: Azoinq_09175.
Indole => L-Tryptophan. L-Serine + Indole <=> L-Tryptophan + H2O (R00674, EC 4.2.1.20). Catalysed by tryptophan synthase alpha chain: Azoinq_11880; tryptophan synthase beta chain: trpB; tryptophan synthase beta chain: Azoinq_09175.

This pathway is Phenylalanine, tyrosine and tryptophan biosynthesis - Azospira inquinata.
KEGG pathway aiq00400
Class: Metabolism > Amino acid metabolism

Modules complete in this genome
Shikimate pathway, phosphoenolpyruvate + erythrose-4P => chorismate (M00022)
Tryptophan biosynthesis, chorismate => tryptophan (M00023)
Phenylalanine biosynthesis, chorismate => phenylpyruvate => phenylalanine (M00024)
Tyrosine biosynthesis, chorismate => HPP => tyrosine (M00025)
